2-deoxy-D-ribose 1-phosphate degradation in Panthera leo

Class: Carbohydrate degradation. Proteins placed by automatic annotation (unreviewed entries).

Sub-pathway: D-glyceraldehyde 3-phosphate and acetaldehyde from 2-deoxy-alpha-D-ribose 1-phosphate
Step 2 of 2: deoxyribose-phosphate aldolase (EC 4.1.2.4). Genes: ENSPLOG00000002834.1 (A0A8C8WI67)
  2-deoxy-D-ribose 5-phosphate = D-glyceraldehyde 3-phosphate + acetaldehyde [RHEA:12821]
